Selenocysteinyl-tRNA(Sec) biosynthesis in Leptospira ellinghausenii

Class: Aminoacyl-tRNA biosynthesis. Proteins placed by automatic annotation (unreviewed entries).

Sub-pathway: L-seryl-tRNA(Sec) from L-serine and tRNA(Sec)
Step 1 of 1: serine--tRNA ligase (EC 6.1.1.11). Genes: serS (LPTSP2_27360, A0A2P2DFR3)
  tRNA(Sec) + L-serine + ATP = L-seryl-tRNA(Sec) + AMP + diphosphate + H(+) [RHEA:42580]
  tRNA(Ser) + L-serine + ATP = L-seryl-tRNA(Ser) + AMP + diphosphate + H(+) [RHEA:12292]
